AGORA2 Lachnospiraceae nov ERR1022390: Transport, extracellular (part 1 of 2)
Organism: Lachnospiraceae nov ERR1022390
116 reactions and 125 genes.
Reactions are grouped by the subsystem they have in other AGORA2 strains.

1. meso-2,6-Diaminoheptanedioate transport via proton symport, reversible
   meso-2,6-Diaminoheptanedioate [extracellular] + proton [extracellular] <=> meso-2,6-Diaminoheptanedioate [cytoplasm] + proton [cytoplasm]

2. N-Acetyl-D-glucosamine transport via PEP:Pyr PTS, EC 2.7.1.69
   N-acetyl-D-glucosamine [extracellular] + Phosphoenolpyruvate [cytoplasm] => N-acetyl-D-glucosamine 6-phosphate(2-) [cytoplasm] + Pyruvate [cytoplasm]
   Genes: ERR1022390.contigs.RAST.CDS.1192 and ERR1022390.contigs.RAST.CDS.771 and unknown gene and ERR1022390.contigs.RAST.CDS.771
   MetaNetX MNXR81468

3. Adenosylcobalamin transport via ABC system
   Adenosylcobalamin [extracellular] + ATP [cytoplasm] + Water [cytoplasm] => Adenosylcobalamin [cytoplasm] + ADP [cytoplasm] + proton [cytoplasm] + hydrogenphosphate [cytoplasm]
   Genes: (ERR1022390.contigs.RAST.CDS.1515 or ERR1022390.contigs.RAST.CDS.2375) and (ERR1022390.contigs.RAST.CDS.2378 or ERR1022390.contigs.RAST.CDS.2377) and (ERR1022390.contigs.RAST.CDS.2376 or ERR1022390.contigs.RAST.CDS.1516)
   MetaNetX MNXR79875

4. L-alanyl-L-aspartate transport via ABC system
   L-alanyl-L-aspartate [extracellular] + ATP [cytoplasm] + Water [cytoplasm] => ADP [cytoplasm] + L-alanyl-L-aspartate [cytoplasm] + proton [cytoplasm] + hydrogenphosphate [cytoplasm]
   Genes: ERR1022390.contigs.RAST.CDS.1590 or ERR1022390.contigs.RAST.CDS.2873 or ERR1022390.contigs.RAST.CDS.2028 or ERR1022390.contigs.RAST.CDS.1589 or ERR1022390.contigs.RAST.CDS.2888 or ERR1022390.contigs.RAST.CDS.2883 or ERR1022390.contigs.RAST.CDS.2030 or ERR1022390.contigs.RAST.CDS.2875 or ERR1022390.contigs.RAST.CDS.1591
   MetaNetX MNXR66728

5. L-alanyl-L-glutamine transport via ABC system
   L-alanyl-L-glutamine [extracellular] + ATP [cytoplasm] + Water [cytoplasm] => ADP [cytoplasm] + L-alanyl-L-glutamine [cytoplasm] + proton [cytoplasm] + hydrogenphosphate [cytoplasm]
   Genes: ERR1022390.contigs.RAST.CDS.1590 or ERR1022390.contigs.RAST.CDS.2028 or ERR1022390.contigs.RAST.CDS.2873 or ERR1022390.contigs.RAST.CDS.1589 or ERR1022390.contigs.RAST.CDS.2888 or ERR1022390.contigs.RAST.CDS.2883 or ERR1022390.contigs.RAST.CDS.2030 or ERR1022390.contigs.RAST.CDS.2875 or ERR1022390.contigs.RAST.CDS.1591
   MetaNetX MNXR66733

6. L-alanyl-L-glutamate transport via ABC system
   L-alanyl-L-glutamate [extracellular] + ATP [cytoplasm] + Water [cytoplasm] => ADP [cytoplasm] + L-alanyl-L-glutamate [cytoplasm] + proton [cytoplasm] + hydrogenphosphate [cytoplasm]
   Genes: ERR1022390.contigs.RAST.CDS.2028 or ERR1022390.contigs.RAST.CDS.2873 or ERR1022390.contigs.RAST.CDS.1590 or ERR1022390.contigs.RAST.CDS.1589 or ERR1022390.contigs.RAST.CDS.2883 or ERR1022390.contigs.RAST.CDS.2030 or ERR1022390.contigs.RAST.CDS.2888 or ERR1022390.contigs.RAST.CDS.1591 or ERR1022390.contigs.RAST.CDS.2875
   MetaNetX MNXR27782

7. L-alanylglycine transport via ABC system
   L-alanylglycine [extracellular] + ATP [cytoplasm] + Water [cytoplasm] => ADP [cytoplasm] + L-alanylglycine [cytoplasm] + proton [cytoplasm] + hydrogenphosphate [cytoplasm]
   Genes: ERR1022390.contigs.RAST.CDS.2028 or ERR1022390.contigs.RAST.CDS.2873 or ERR1022390.contigs.RAST.CDS.1590 or ERR1022390.contigs.RAST.CDS.1589 or ERR1022390.contigs.RAST.CDS.2030 or ERR1022390.contigs.RAST.CDS.2883 or ERR1022390.contigs.RAST.CDS.2888 or ERR1022390.contigs.RAST.CDS.1591 or ERR1022390.contigs.RAST.CDS.2875
   MetaNetX MNXR66734

8. L-alanyl-L-histidine transport via ABC system
   L-alanyl-L-histidine [extracellular] + ATP [cytoplasm] + Water [cytoplasm] => ADP [cytoplasm] + L-alanyl-L-histidine [cytoplasm] + proton [cytoplasm] + hydrogenphosphate [cytoplasm]
   Genes: ERR1022390.contigs.RAST.CDS.1590 or ERR1022390.contigs.RAST.CDS.2873 or ERR1022390.contigs.RAST.CDS.2028 or ERR1022390.contigs.RAST.CDS.1589 or ERR1022390.contigs.RAST.CDS.2875 or ERR1022390.contigs.RAST.CDS.1591 or ERR1022390.contigs.RAST.CDS.2888 or ERR1022390.contigs.RAST.CDS.2030 or ERR1022390.contigs.RAST.CDS.2883
   MetaNetX MNXR66735

9. L-alanyl-L-leucine transport via ABC system
   L-alanyl-L-leucine [extracellular] + ATP [cytoplasm] + Water [cytoplasm] => ADP [cytoplasm] + L-alanyl-L-leucine [cytoplasm] + proton [cytoplasm] + hydrogenphosphate [cytoplasm]
   Genes: ERR1022390.contigs.RAST.CDS.1590 or ERR1022390.contigs.RAST.CDS.2028 or ERR1022390.contigs.RAST.CDS.2873 or ERR1022390.contigs.RAST.CDS.1589 or ERR1022390.contigs.RAST.CDS.1591 or ERR1022390.contigs.RAST.CDS.2875 or ERR1022390.contigs.RAST.CDS.2883 or ERR1022390.contigs.RAST.CDS.2030 or ERR1022390.contigs.RAST.CDS.2888
   MetaNetX MNXR66736

10. L-alanyl-L-threonine transport via ABC system
   L-alanyl-L-threonine [extracellular] + ATP [cytoplasm] + Water [cytoplasm] => ADP [cytoplasm] + L-alanyl-L-threonine [cytoplasm] + proton [cytoplasm] + hydrogenphosphate [cytoplasm]
   Genes: ERR1022390.contigs.RAST.CDS.1590 or ERR1022390.contigs.RAST.CDS.2028 or ERR1022390.contigs.RAST.CDS.2873 or ERR1022390.contigs.RAST.CDS.1589 or ERR1022390.contigs.RAST.CDS.1591 or ERR1022390.contigs.RAST.CDS.2875 or ERR1022390.contigs.RAST.CDS.2883 or ERR1022390.contigs.RAST.CDS.2030 or ERR1022390.contigs.RAST.CDS.2888
   MetaNetX MNXR79909

11. Alanine-Sodium symporter
   L-alanine [extracellular] + Sodium [extracellular] <=> L-alanine [cytoplasm] + Sodium [cytoplasm]
   Genes: ERR1022390.contigs.RAST.CDS.595
   MetaNetX MNXR637

12. Allatoin transport in via proton symport
   Allantoin [extracellular] + proton [extracellular] <=> Allantoin [cytoplasm] + proton [cytoplasm]
   Genes: ERR1022390.contigs.RAST.CDS.1766
   MetaNetX MNXR81660

13. arbutin transport via PEP:Pyr PTS
   Arbutin [extracellular] + Phosphoenolpyruvate [cytoplasm] => Arbutin 6-phosphate [cytoplasm] + Pyruvate [cytoplasm]
   Genes: ERR1022390.contigs.RAST.CDS.1192 and (ERR1022390.contigs.RAST.CDS.508 or ERR1022390.contigs.RAST.CDS.1367 or ERR1022390.contigs.RAST.CDS.3422 or ERR1022390.contigs.RAST.CDS.1155) and (ERR1022390.contigs.RAST.CDS.3422 or ERR1022390.contigs.RAST.CDS.1367 or ERR1022390.contigs.RAST.CDS.508 or ERR1022390.contigs.RAST.CDS.1155) and unknown gene and (ERR1022390.contigs.RAST.CDS.1155 or ERR1022390.contigs.RAST.CDS.508 or ERR1022390.contigs.RAST.CDS.1367 or ERR1022390.contigs.RAST.CDS.3422)
   MetaNetX MNXR27756

14. L-arabinose transport via ABC system, EC 3.6.3.17
   L-arabinose [extracellular] + ATP [cytoplasm] + Water [cytoplasm] => ADP [cytoplasm] + L-arabinose [cytoplasm] + proton [cytoplasm] + hydrogenphosphate [cytoplasm]
   Genes: (ERR1022390.contigs.RAST.CDS.2544 and ERR1022390.contigs.RAST.CDS.2545 and ERR1022390.contigs.RAST.CDS.2546) or ERR1022390.contigs.RAST.CDS.2542 or ERR1022390.contigs.RAST.CDS.1046
   MetaNetX MNXR774

15. Biotin transport via ABC system
   ATP [cytoplasm] + Biotin [extracellular] + Water [cytoplasm] => ADP [cytoplasm] + Biotin [cytoplasm] + proton [cytoplasm] + hydrogenphosphate [cytoplasm]
   Genes: ERR1022390.contigs.RAST.CDS.1193
   MetaNetX MNXR27598

16. butanesulfonate transport via ABC system
   ATP [cytoplasm] + butanesulfonate [extracellular] + Water [cytoplasm] => ADP [cytoplasm] + butanesulfonate [cytoplasm] + proton [cytoplasm] + hydrogenphosphate [cytoplasm]
   Genes: ERR1022390.contigs.RAST.CDS.1726 and unknown genes
   MetaNetX MNXR55116

17. Calcium transport via proton antiport, irreversible
   calcium(2+) [extracellular] + proton [cytoplasm] => calcium(2+) [cytoplasm] + proton [extracellular]
   MetaNetX MNXR1036

18. Cob(1)alamin transport via ABC system, EC 3.6.3.33
   ATP [cytoplasm] + Cob(I)alamin [extracellular] + Water [cytoplasm] => ADP [cytoplasm] + Cob(I)alamin [cytoplasm] + proton [cytoplasm] + hydrogenphosphate [cytoplasm]
   Genes: unknown gene and (ERR1022390.contigs.RAST.CDS.1516 or ERR1022390.contigs.RAST.CDS.2376) and (ERR1022390.contigs.RAST.CDS.2378 or ERR1022390.contigs.RAST.CDS.2377) and (ERR1022390.contigs.RAST.CDS.2375 or ERR1022390.contigs.RAST.CDS.1515)
   MetaNetX MNXR81871

19. Cob(II)alamin transport via ABC system
   ATP [cytoplasm] + Cob(II)alamin [extracellular] + Water [cytoplasm] => ADP [cytoplasm] + Cob(II)alamin [cytoplasm] + proton [cytoplasm] + hydrogenphosphate [cytoplasm]
   Genes: (ERR1022390.contigs.RAST.CDS.2377 or ERR1022390.contigs.RAST.CDS.2378) and (ERR1022390.contigs.RAST.CDS.2375 or ERR1022390.contigs.RAST.CDS.1515) and (ERR1022390.contigs.RAST.CDS.2376 or ERR1022390.contigs.RAST.CDS.1516)
   MetaNetX MNXR79901

20. cadmium transport out via ABC system, EC 3.6.3.3, 3.6.3.46
   ATP [cytoplasm] + Cadmium [cytoplasm] + Water [cytoplasm] => ADP [cytoplasm] + Cadmium [extracellular] + proton [cytoplasm] + hydrogenphosphate [cytoplasm]
   Genes: ERR1022390.contigs.RAST.CDS.2989 or ERR1022390.contigs.RAST.CDS.3120 or ERR1022390.contigs.RAST.CDS.252 or ERR1022390.contigs.RAST.CDS.556 or ERR1022390.contigs.RAST.CDS.3230 or ERR1022390.contigs.RAST.CDS.2098
   MetaNetX MNXR19981

21. cadmium transport out via antiport, reversible
   Cadmium [cytoplasm] + proton [extracellular] + potassium [extracellular] <=> Cadmium [extracellular] + proton [cytoplasm] + potassium [cytoplasm]
   Genes: ERR1022390.contigs.RAST.CDS.785
   MetaNetX MNXR79902

22. potassium transport via uniport reversible (facilitated diffusion)
   potassium [extracellular] <=> potassium [cytoplasm]
   MetaNetX MNXR3189

23. potassium proton antiporter irreversible
   proton [extracellular] + potassium [cytoplasm] => proton [cytoplasm] + potassium [extracellular]
   Genes: ERR1022390.contigs.RAST.CDS.1059 or ERR1022390.contigs.RAST.CDS.1325 or ERR1022390.contigs.RAST.CDS.1326 or ERR1022390.contigs.RAST.CDS.1058

24. Zinc transport out via antiport
   proton [extracellular] + potassium [extracellular] + Zinc [cytoplasm] <=> proton [cytoplasm] + potassium [cytoplasm] + Zinc [extracellular]
   Genes: ERR1022390.contigs.RAST.CDS.785
   MetaNetX MNXR27629

25. cellobiose transport via PEPPyr PTS
   cellobiose [extracellular] + Phosphoenolpyruvate [cytoplasm] => 6-Phospho-beta-D-glucosyl-(1,4)-D-glucose [cytoplasm] + Pyruvate [cytoplasm]
   Genes: ((ERR1022390.contigs.RAST.CDS.2645 or ERR1022390.contigs.RAST.CDS.2044) and (ERR1022390.contigs.RAST.CDS.2043 or ERR1022390.contigs.RAST.CDS.2647)) or ERR1022390.contigs.RAST.CDS.2045
   MetaNetX MNXR66727

26. L-cysteinylglycine transport via ABC system
   ATP [cytoplasm] + L-cysteinylglycine [extracellular] + Water [cytoplasm] => ADP [cytoplasm] + L-cysteinylglycine [cytoplasm] + proton [cytoplasm] + hydrogenphosphate [cytoplasm]
   Genes: ERR1022390.contigs.RAST.CDS.2028 or ERR1022390.contigs.RAST.CDS.2873 or ERR1022390.contigs.RAST.CDS.1590 or ERR1022390.contigs.RAST.CDS.1589 or ERR1022390.contigs.RAST.CDS.1591 or ERR1022390.contigs.RAST.CDS.2875 or ERR1022390.contigs.RAST.CDS.2883 or ERR1022390.contigs.RAST.CDS.2030 or ERR1022390.contigs.RAST.CDS.2888
   MetaNetX MNXR1130

27. CO2 Transporter via Diffusion
   Carbon dioxide [extracellular] <=> Carbon dioxide [cytoplasm]
   MetaNetX MNXR96810

28. cobalt transport in/out via permease (no H+)
   Co2+ [cytoplasm] <=> Co2+ [extracellular]
   Genes: ERR1022390.contigs.RAST.CDS.1396
   MetaNetX MNXR82021

29. chromate transport out via proton antiport
   chromate [cytoplasm] + proton [extracellular] <=> chromate [extracellular] + proton [cytoplasm]
   Genes: ERR1022390.contigs.RAST.CDS.1741
   MetaNetX MNXR79905

30. cytosine transport inout via proton symporter
   cytosine [extracellular] + proton [extracellular] <=> cytosine [cytoplasm] + proton [cytoplasm]
   Genes: ERR1022390.contigs.RAST.CDS.1766
   MetaNetX MNXR1308

31. Deoxyribose transport via ABC system
   ATP [cytoplasm] + 2-deoxy-D-ribose [extracellular] + Water [cytoplasm] => ADP [cytoplasm] + 2-deoxy-D-ribose [cytoplasm] + proton [cytoplasm] + hydrogenphosphate [cytoplasm]
   Genes: unknown gene and (ERR1022390.contigs.RAST.CDS.2859 or ERR1022390.contigs.RAST.CDS.2055 or ERR1022390.contigs.RAST.CDS.2861 or ERR1022390.contigs.RAST.CDS.290 or ERR1022390.contigs.RAST.CDS.1713 or ERR1022390.contigs.RAST.CDS.1711) and (ERR1022390.contigs.RAST.CDS.955 or ERR1022390.contigs.RAST.CDS.3098 or ERR1022390.contigs.RAST.CDS.2056 or ERR1022390.contigs.RAST.CDS.291 or ERR1022390.contigs.RAST.CDS.1852) and unknown gene
   MetaNetX MNXR53371

32. D-Lactate Transport via Proton Symport
   proton [extracellular] + D-lactate [extracellular] <=> proton [cytoplasm] + D-lactate [cytoplasm]
   MetaNetX MNXR97838

33. ethanesulfonate transport via ABC system
   ATP [cytoplasm] + ethanesulfonate [extracellular] + Water [cytoplasm] => ADP [cytoplasm] + ethanesulfonate [cytoplasm] + proton [cytoplasm] + hydrogenphosphate [cytoplasm]
   Genes: unknown genes and ERR1022390.contigs.RAST.CDS.1726
   MetaNetX MNXR68817

34. iron (II) transport via ABC system
   ATP [cytoplasm] + Fe2+ [extracellular] + Water [cytoplasm] => ADP [cytoplasm] + Fe2+ [cytoplasm] + proton [cytoplasm] + hydrogenphosphate [cytoplasm]
   Genes: ERR1022390.contigs.RAST.CDS.1751 or ERR1022390.contigs.RAST.CDS.2905
   MetaNetX MNXR2211

35. iron (III) transport via ABC system, EC 3.6.3.30
   ATP [cytoplasm] + Fe3+ [extracellular] + Water [cytoplasm] => ADP [cytoplasm] + Fe3+ [cytoplasm] + proton [cytoplasm] + hydrogenphosphate [cytoplasm]
   MetaNetX MNXR2227

36. Folate Transport via Proton Symport
   Folate [extracellular] + proton [extracellular] <=> Folate [cytoplasm] + proton [cytoplasm]
   MetaNetX MNXR99612

37. formate transport in via proton symport
   Formate [extracellular] + proton [extracellular] <=> Formate [cytoplasm] + proton [cytoplasm]
   Genes: ERR1022390.contigs.RAST.CDS.2984
   MetaNetX MNXR2278

38. D-fructose transport via PEP:Pyr PTS
   D-Fructose [extracellular] + Phosphoenolpyruvate [cytoplasm] => D-Fructose 1-phosphate [cytoplasm] + Pyruvate [cytoplasm]
   Genes: unknown genes and ERR1022390.contigs.RAST.CDS.1192
   MetaNetX MNXR82881

39. Galactitol transport via PEP:Pyr PTS
   galactitol [extracellular] + Phosphoenolpyruvate [cytoplasm] => Galactitol 1-phosphate [cytoplasm] + Pyruvate [cytoplasm]
   Genes: unknown genes and ERR1022390.contigs.RAST.CDS.1192
   MetaNetX MNXR2532

40. D-galactose transport via ABC system, EC 3.6.3.17
   ATP [cytoplasm] + D-Galactose [extracellular] + Water [cytoplasm] => ADP [cytoplasm] + D-Galactose [cytoplasm] + proton [cytoplasm] + hydrogenphosphate [cytoplasm]
   Genes: ERR1022390.contigs.RAST.CDS.1300 and ERR1022390.contigs.RAST.CDS.1302 and (ERR1022390.contigs.RAST.CDS.1301 or ERR1022390.contigs.RAST.CDS.2860)
   MetaNetX MNXR50923

41. D-glucosamine transport via PEP:Pyr PTS
   D-Glucosamine [extracellular] + Phosphoenolpyruvate [cytoplasm] => D-Glucosamine 6-phosphate [cytoplasm] + Pyruvate [cytoplasm]
   Genes: ERR1022390.contigs.RAST.CDS.1192 and unknown gene
   MetaNetX MNXR2545

42. D-glucose transport via ABC system, EC 3.6.3.17
   ATP [cytoplasm] + D-glucose [extracellular] + Water [cytoplasm] => ADP [cytoplasm] + D-glucose [cytoplasm] + proton [cytoplasm] + hydrogenphosphate [cytoplasm]
   Genes: (ERR1022390.contigs.RAST.CDS.2545 and ERR1022390.contigs.RAST.CDS.2546 and ERR1022390.contigs.RAST.CDS.2544) or ERR1022390.contigs.RAST.CDS.2542 or ERR1022390.contigs.RAST.CDS.1046
   MetaNetX MNXR93922

43. D-glucose transport via PEP:Pyr PTS
   D-glucose [extracellular] + Phosphoenolpyruvate [cytoplasm] => D-Glucose 6-phosphate [cytoplasm] + Pyruvate [cytoplasm]
   Genes: unknown genes and ERR1022390.contigs.RAST.CDS.1192 and unknown gene) or ((ERR1022390.contigs.RAST.CDS.1272 or ERR1022390.contigs.RAST.CDS.2183) and (ERR1022390.contigs.RAST.CDS.2183 or ERR1022390.contigs.RAST.CDS.1272))
   MetaNetX MNXR93928

44. L-glutamine transport via ABC system, EC 3.6.3.21
   ATP [cytoplasm] + L-glutamine [extracellular] + Water [cytoplasm] => ADP [cytoplasm] + L-glutamine [cytoplasm] + proton [cytoplasm] + hydrogenphosphate [cytoplasm]
   Genes: ERR1022390.contigs.RAST.CDS.3243 and (ERR1022390.contigs.RAST.CDS.2748 or ERR1022390.contigs.RAST.CDS.2746) and unknown gene
   MetaNetX MNXR2704

45. Glycyl-L-asparagine transport via ABC system
   ATP [cytoplasm] + Glycyl-L-asparagine [extracellular] + Water [cytoplasm] => ADP [cytoplasm] + Glycyl-L-asparagine [cytoplasm] + proton [cytoplasm] + hydrogenphosphate [cytoplasm]
   Genes: ERR1022390.contigs.RAST.CDS.1590 or ERR1022390.contigs.RAST.CDS.2873 or ERR1022390.contigs.RAST.CDS.2028 or ERR1022390.contigs.RAST.CDS.1589 or ERR1022390.contigs.RAST.CDS.1591 or ERR1022390.contigs.RAST.CDS.2875 or ERR1022390.contigs.RAST.CDS.2030 or ERR1022390.contigs.RAST.CDS.2883 or ERR1022390.contigs.RAST.CDS.2888
   MetaNetX MNXR66738

46. Glycyl-L-aspartate transport via ABC system
   ATP [cytoplasm] + Glycyl-L-aspartate [extracellular] + Water [cytoplasm] => ADP [cytoplasm] + Glycyl-L-aspartate [cytoplasm] + proton [cytoplasm] + hydrogenphosphate [cytoplasm]
   Genes: ERR1022390.contigs.RAST.CDS.1590 or ERR1022390.contigs.RAST.CDS.2028 or ERR1022390.contigs.RAST.CDS.2873 or ERR1022390.contigs.RAST.CDS.1589 or ERR1022390.contigs.RAST.CDS.2030 or ERR1022390.contigs.RAST.CDS.2883 or ERR1022390.contigs.RAST.CDS.2888 or ERR1022390.contigs.RAST.CDS.1591 or ERR1022390.contigs.RAST.CDS.2875
   MetaNetX MNXR66732

47. sn-Glycerol 3-phosphate transport via ABC system, EC 3.6.3.20
   ATP [cytoplasm] + Glycerol 3-phosphate [extracellular] + Water [cytoplasm] => ADP [cytoplasm] + Glycerol 3-phosphate [cytoplasm] + proton [cytoplasm] + hydrogenphosphate [cytoplasm]
   Genes: ERR1022390.contigs.RAST.CDS.1043
   MetaNetX MNXR2750

48. Gly-Cys ABC transporter
   ATP [cytoplasm] + Gly-Cys [extracellular] + Water [cytoplasm] => ADP [cytoplasm] + Gly-Cys [cytoplasm] + proton [cytoplasm] + hydrogenphosphate [cytoplasm]
   Genes: ERR1022390.contigs.RAST.CDS.2028 or ERR1022390.contigs.RAST.CDS.2873 or ERR1022390.contigs.RAST.CDS.1590 or ERR1022390.contigs.RAST.CDS.1589 or ERR1022390.contigs.RAST.CDS.2875 or ERR1022390.contigs.RAST.CDS.1591 or ERR1022390.contigs.RAST.CDS.2888 or ERR1022390.contigs.RAST.CDS.2883 or ERR1022390.contigs.RAST.CDS.2030
   MetaNetX MNXR29608

49. Glycyl-L-glutamine transport via ABC system
   ATP [cytoplasm] + Glycyl-L-glutamine [extracellular] + Water [cytoplasm] => ADP [cytoplasm] + Glycyl-L-glutamine [cytoplasm] + proton [cytoplasm] + hydrogenphosphate [cytoplasm]
   Genes: ERR1022390.contigs.RAST.CDS.1590 or ERR1022390.contigs.RAST.CDS.2873 or ERR1022390.contigs.RAST.CDS.2028 or ERR1022390.contigs.RAST.CDS.1589 or ERR1022390.contigs.RAST.CDS.2875 or ERR1022390.contigs.RAST.CDS.1591 or ERR1022390.contigs.RAST.CDS.2888 or ERR1022390.contigs.RAST.CDS.2030 or ERR1022390.contigs.RAST.CDS.2883
   MetaNetX MNXR66739

50. Glycyl-L-glutamate transport via ABC system
   ATP [cytoplasm] + Glycyl-L-glutamate [extracellular] + Water [cytoplasm] => ADP [cytoplasm] + Glycyl-L-glutamate [cytoplasm] + proton [cytoplasm] + hydrogenphosphate [cytoplasm]
   Genes: ERR1022390.contigs.RAST.CDS.2028 or ERR1022390.contigs.RAST.CDS.2873 or ERR1022390.contigs.RAST.CDS.1590 or ERR1022390.contigs.RAST.CDS.1589 or ERR1022390.contigs.RAST.CDS.2883 or ERR1022390.contigs.RAST.CDS.2030 or ERR1022390.contigs.RAST.CDS.2888 or ERR1022390.contigs.RAST.CDS.1591 or ERR1022390.contigs.RAST.CDS.2875
   MetaNetX MNXR66729

51. Transport of Glycylleucine by the Apical Pept1 Amino Acid Transporters
   Glycylleucine [extracellular] + proton [extracellular] => Glycylleucine [cytoplasm] + proton [cytoplasm]
   Genes: ERR1022390.contigs.RAST.CDS.1590 or ERR1022390.contigs.RAST.CDS.2028 or ERR1022390.contigs.RAST.CDS.2873 or ERR1022390.contigs.RAST.CDS.1589 or ERR1022390.contigs.RAST.CDS.1591 or ERR1022390.contigs.RAST.CDS.2875 or ERR1022390.contigs.RAST.CDS.2030 or ERR1022390.contigs.RAST.CDS.2883 or ERR1022390.contigs.RAST.CDS.2888
   MetaNetX MNXR100350

52. Glycyl-L-methionine transport via ABC system
   ATP [cytoplasm] + Glycyl-L-methionine [extracellular] + Water [cytoplasm] => ADP [cytoplasm] + Glycyl-L-methionine [cytoplasm] + proton [cytoplasm] + hydrogenphosphate [cytoplasm]
   Genes: ERR1022390.contigs.RAST.CDS.2873 or ERR1022390.contigs.RAST.CDS.2028 or ERR1022390.contigs.RAST.CDS.1590 or ERR1022390.contigs.RAST.CDS.1589 or ERR1022390.contigs.RAST.CDS.1591 or ERR1022390.contigs.RAST.CDS.2875 or ERR1022390.contigs.RAST.CDS.2883 or ERR1022390.contigs.RAST.CDS.2030 or ERR1022390.contigs.RAST.CDS.2888
   MetaNetX MNXR66730

53. Glycyl-L-phenylalanine transport via ABC system
   ATP [cytoplasm] + Glycylphenylalanine [extracellular] + Water [cytoplasm] => ADP [cytoplasm] + Glycylphenylalanine [cytoplasm] + proton [cytoplasm] + hydrogenphosphate [cytoplasm]
   Genes: ERR1022390.contigs.RAST.CDS.1590 or ERR1022390.contigs.RAST.CDS.2873 or ERR1022390.contigs.RAST.CDS.2028 or ERR1022390.contigs.RAST.CDS.1589 or ERR1022390.contigs.RAST.CDS.2888 or ERR1022390.contigs.RAST.CDS.2030 or ERR1022390.contigs.RAST.CDS.2883 or ERR1022390.contigs.RAST.CDS.2875 or ERR1022390.contigs.RAST.CDS.1591
   MetaNetX MNXR29610